Terpenoid biosynthesis in Bipolaris maydis ATCC 48331

Class: Secondary metabolite biosynthesis. Proteins placed by automatic annotation (unreviewed entries).

Member: 4-hydroxybenzoate polyprenyltransferase (EC 2.5.1.39). Genes: COCC4DRAFT_34151 (N4X747)
  an all-trans-polyprenyl diphosphate + 4-hydroxybenzoate = a 4-hydroxy-3-(all-trans-polyprenyl)benzoate + diphosphate [RHEA:44504]
